# Pinene, camphor and geraniol degradation - Natronorubrum bangense
KEGG pathway nbg00907
Organism: Natronorubrum bangense (Prokaryotes > Archaea > Methanobacteriota > Natronorubrum)
Genes are placed on KEGG's reference pathway by orthology. The organism may not use every step.
Class: Metabolism > Metabolism of terpenoids and polyketides

[Reactions]
  7-Methyl-3-oxo-6-octenoyl-CoA => 5-Methylhex-4-enoyl-CoA. 7-Methyl-3-oxo-6-octenoyl-CoA + CoA <=> 5-Methylhex-4-enoyl-CoA + Acetyl-CoA (R08091, EC 2.3.1.16). Catalysed by acetyl-CoA acyltransferase: DV706_08095, DV706_16480, DV706_00790.
  5-Methyl-3-oxo-4-hexenoyl-CoA => 3-Methylcrotonyl-CoA. 5-Methyl-3-oxo-4-hexenoyl-CoA + CoA <=> 3-Methylcrotonyl-CoA + Acetyl-CoA (R08095, EC 2.3.1.16). Catalysed by acetyl-CoA acyltransferase: DV706_08095, DV706_16480, DV706_00790.
  Links (R)-(+)-Citronellal and Citronellate. (R)-(+)-Citronellal + NAD+ + H2O <=> Citronellate + NADH + H+ (R08087, EC 1.2.1.-). Catalysed by citronellol/citronellal dehydrogenase: DV706_09880.
  Links (S)-(-)-Citronellal and Citronellate. (S)-(-)-Citronellal + NAD+ + H2O <=> Citronellate + NADH + H+ (R08096, EC 1.2.1.-). Catalysed by citronellol/citronellal dehydrogenase: DV706_09880.
  Links beta-Citronellol and (R)-(+)-Citronellal. beta-Citronellol + NAD+ <=> (R)-(+)-Citronellal + NADH + H+ (R10125, EC 1.1.1.-). Catalysed by citronellol/citronellal dehydrogenase: DV706_09880.
  Links (-)-Citronellol and (S)-(-)-Citronellal. (-)-Citronellol + NAD+ <=> (S)-(-)-Citronellal + NADH + H+ (R10126, EC 1.1.1.-). Catalysed by citronellol/citronellal dehydrogenase: DV706_09880.
